Oxidative phosphorylation in Quadrisphaera granulorum

Class: Energy metabolism. Proteins placed by automatic annotation (unreviewed entries).

Member: cytochrome-c oxidase (EC 7.1.1.9). Genes: BXY45_12434 (A0A315ZY77)
  4 Fe(II)-[cytochrome c] + O2 + 8 H(+)(in) = 4 Fe(III)-[cytochrome c] + 2 H2O + 4 H(+)(out) [RHEA:11436]
